Organism: Selaginella moellendorffii
Source: MapMan bin assignment (PLAZA 5.0)

Genes assigned to this bin (1):
- SMO353G0114

MapMan bin: RNA biosynthesis > organelle machinery > RNA polymerase activities > plastid-encoded RNA polymerase (PEP) complex > essential co-factor components > component PAP2/TAC2
Identifier: 15.6.1.2.2.2
Parent bin: RNA biosynthesis > organelle machinery > RNA polymerase activities > plastid-encoded RNA polymerase (PEP) complex > essential co-factor components
